Redox homeostasis > enzymatic reactive oxygen scavenging > superoxide dismutase activities > copper chaperone (CCS)
Spirodela polyrhiza, MapMan bin assignment (PLAZA 5.0)

Identifier: 10.2.1.4
Parent bin: Redox homeostasis > enzymatic reactive oxygen scavenging > superoxide dismutase activities

Genes assigned to this bin (1):
- Spipo11G0030600
